One subsystem of Gut microbiome atlas model msp_1329, a genome-scale metabolic model of Veillonella tobetsuensis (metagenomic species pangenome msp_1329): 4 reactions.
The model file names no subsystems; reactions are grouped by the subsystem or pathway that their identifiers have in BiGG, VMH, KEGG or MetaCyc, so a group may be only a fragment of its pathway.

reaction | equation | compartment | EC | gene rule | PMID
ATP:D-glucose 6-phosphotransferase | ATP + D-Glucose → ADP + D-glucose-6-phosphate | cytosol | 2.7.1.1, 2.7.1.2 | - | -
1D-myo-Inositol 3-phosphate phosphahydrolase | H2O + Inositol 3-phosphate → Phosphate + H+ + L-Inositol | cytosol | 3.1.3.25 | - | -
dTDPglucose 4,6-hydro-lyase | dTDPglucose → H2O + dTDP-4-oxo-6-deoxy-D-glucose | cytosol | 4.2.1.46 | - | -
dTDP-4-dehydro-6-deoxy-D-glucose 3,5-epimerase | dTDP-4-oxo-6-deoxy-D-glucose ⇌ dTDP-4-oxo-L-rhamnose | cytosol | 5.1.3.13 | - | -

Subsystem: Streptomycin biosynthesis